Organism: Olea europaea
Source: MapMan bin assignment (PLAZA 5.0)

Genes assigned to this bin (3):
- Oeu050248.1
- Oeu046322.1
- Oeu020912.1

MapMan bin: RNA biosynthesis > RNA polymerase I-dependent transcription > transcription termination factor (TTF1)
Identifier: 15.2.6
Parent bin: RNA biosynthesis > RNA polymerase I-dependent transcription
